DTTP biosynthesis in Maribacter vaceletii

Class: Pyrimidine metabolism. Proteins placed by automatic annotation (unreviewed entries).

Member: thymidylate synthase (EC 2.1.1.45). Genes: thyA (CLV91_2912, A0A495DT45)
  dUMP + (6R)-5,10-methylene-5,6,7,8-tetrahydrofolate = 7,8-dihydrofolate + dTMP [RHEA:12104]
